phospholipid remodeling (phosphatidylcholine, yeast)

Organism: Capsella grandiflora
Source: CgrandifloraCyc enzyme list, placed on PMN pathways by enzyme name (computationally predicted pathway/genome database)

Identifier: PWY-7416
Pathway class: Phosphatidylcholine Biosynthesis
Linked pathways: 1,2-dipalmitoyl-phosphatidylcholine -> phosphatidylcholine biosynthesis V
Evidence in the reference record: experimental
References: PMID 22345606, 14321173, 31173, 14413818, 17726007, 16339082, 22090344, 19608739, 7871882, 16135509, 16267052, 20332534, 9930410, 15588229

Summary (from the reference record of this pathway):
The homeostasis of glycerophospholipids constitutes an indispensable element for buildup, maintenance and component dynamics of cell membranes in all organisms. The many different phospholipid molecular species found in yeast basically vary in their composition of fatty acids esterified to the sn-1 and sn-2 position of a phosphorylated glycerol and a head group which can either be a choline, ethanolamine, L-serine, myo-inositol or the one phospholipid without a head group, i.e. phosphatidate (for example 1-18:1-2-18:1-phosphatidylethanolamine) [PMID 14321173, 22345606]. After the de novo synthesis of phospholipids in the Kennedy pathway (see diacylglycerol and triacylglycerol biosynthesis, phosphatidylcholine biosynthesis I) glycerophospholipids can be degraded (see triacylglycerol degradation, phospholipids degradation) and remodeled (this pathway; see also phospholipid remodeling (phosphatidylethanolamine) and phospholipid remodeling (phosphatidate)). The latter has been proposed by William E.M. Lands [PMID 14413818] who describes in the eponymous 'Lands cycle' a de-acylation-re-acylation process of phospholipids typically characterized by saturated acyl chains at the sn-1 and unsaturated acyl chains at the sn-2 position [PMID 7871882].

This remodeling process starts with the de-acylation at the sn-2 position of phospholipids catalyzed by phospholipases (e.g. phospholipase A2) generating the corresponding lyso-phospholipids. The resulting lyso-phospholipids represent the substrates for acyl-CoA dependent lyso-phospholipid acyltransferases or phospholipid transacylases which can re-acylate the sn-2 position. Generally, the Lands cycle constitutes an exchange of fatty acids at the sn-2 position which is an substantial factor in the maintenance of the homeostasis of phospholipids [PMID 17010666]. This de- and re-acylation process translates into many physiological functions, for example increasing membrane fluidity through a higher percentage of unsaturated acyl chains, re-esterification of exogenous lyso-phospholipids [PMID 17726007], buffering excess toxic fatty acids [PMID 22090344, 19608739] and maintenance of the intrinsic membrane curvature necessary to preserve membrane integrity [PMID 16339082, 31173].

In the phosphatidylcholine remodeling pathway the de-acylation of 1,2-dipalmitoyl-phosphatidylcholine is catalyzed by the phospholipase A2 activity of the triacylglycerol lipase TGL4p [PMID 16135509, 16267052, 20332534] whereas the re-acylation of 1-16:0-2-lysophosphatidylcholine is carried out by the acyl-CoA dependent lyso-phosphatidylcholine acyltransferase (TAZ1p) [PMID 9930410, 15588229]. Phosphatidylcholine (PC) is a very dominant phospholipid species in membranes of most eukaryotic organisms [PMID 17010666] and as such its homeostasis must be under a very tight control to ensure the proper functioning of cell membranes [PMID 16339082].

Reaction steps:
1. 1,2-dipalmitoyl-phosphatidylcholine + H2O => 1-16:0-2-lysophosphatidylcholine + palmitate + H+ (EC 3.1.1.4; RXN-15065)
   no enzyme is linked to this step in the database
   follows step 2
2. 1-16:0-2-lysophosphatidylcholine + palmitoyl-CoA <=> 1,2-dipalmitoyl-phosphatidylcholine + coenzyme A (EC 2.3.1.23; RXN-15066)
   no enzyme is linked to this step in the database
   follows step 3
3. a phosphatidylcholine + a 1,2-diacyl-sn-glycerol => a triacyl-sn-glycerol + a 2-lysophosphatidylcholine (EC 2.3.1.158; RXN-1641)
   enzyme: Phospholipid:diacylglycerol acyltransferase, encoded by Cagra.1671s0019, Cagra.4327s0010, Cagra.0596s0054

Genes (3): Cagra.1671s0019, Cagra.4327s0010, Cagra.0596s0054
